Glycogen biosynthesis in Sparassis crispa

Class: Glycan biosynthesis. Proteins placed by automatic annotation (unreviewed entries).

Member: glycogen(starch) synthase (EC 2.4.1.11). Genes: SCP_0802410 (A0A401GU62)
  [(1->4)-alpha-D-glucosyl](n) + UDP-alpha-D-glucose = [(1->4)-alpha-D-glucosyl](n+1) + UDP + H(+) [RHEA:18549]
Other members. Genes: SCP_0211460 (A0A401GCP0)
